Organism: Pseudobutyrivibrio xylanivorans DSM 14809. Proteins placed by automatic annotation (unreviewed entries).

Sub-pathway: CDP-diacylglycerol from sn-glycerol 3-phosphate
Step 3 of 3: phosphatidate cytidylyltransferase (EC 2.7.7.41). Genes: SAMN02745725_01205 (A0A1M6EFW5)
  a 1,2-diacyl-sn-glycero-3-phosphate + CTP + H(+) = a CDP-1,2-diacyl-sn-glycerol + diphosphate [RHEA:16229]

Pathway: CDP-diacylglycerol biosynthesis (phospholipid metabolism) in Pseudobutyrivibrio xylanivorans DSM 14809.
